Glycolysis in Candidatus Cryosericum terrychapinii

Class: Carbohydrate degradation. Proteins placed by automatic annotation (unreviewed entries).

Sub-pathway: D-glyceraldehyde 3-phosphate and glycerone phosphate from D-glucose
Step 2 of 4: glucose-6-phosphate isomerase (EC 5.3.1.9). Genes: pgi (SMC7_00565, A0A398CW70)
  alpha-D-glucose 6-phosphate = beta-D-fructose 6-phosphate [RHEA:11816]
Step 3 of 4: diphosphate--fructose-6-phosphate 1-phosphotransferase (EC 2.7.1.90). Genes: pfp (SMC7_04785, A0A398D4F6)
  beta-D-fructose 6-phosphate + diphosphate = beta-D-fructose 1,6-bisphosphate + phosphate + H(+) [RHEA:13613]
Step 3 of 4: 6-phosphofructokinase (EC 2.7.1.11). Genes: pfkA (SMC7_04780, A0A398CRB1)
  beta-D-fructose 6-phosphate + ATP = beta-D-fructose 1,6-bisphosphate + ADP + H(+) [RHEA:16109]
Step 4 of 4: fructose-bisphosphate aldolase (EC 4.1.2.13). Genes: SMC7_05550 (A0A398CR67)
  beta-D-fructose 1,6-bisphosphate = D-glyceraldehyde 3-phosphate + dihydroxyacetone phosphate [RHEA:14729]

Sub-pathway: D-glyceraldehyde 3-phosphate from glycerone phosphate
Step 1 of 1: triose-phosphate isomerase (EC 5.3.1.1). Genes: tpiA (SMC7_03650, A0A398CVL5)
  D-glyceraldehyde 3-phosphate = dihydroxyacetone phosphate [RHEA:18585]

Sub-pathway: pyruvate from D-glyceraldehyde 3-phosphate
Step 2 of 5: phosphoglycerate kinase (EC 2.7.2.3). Genes: pgk (SMC7_02680, A0A398CUP9)
  (2R)-3-phosphoglycerate + ATP = (2R)-3-phospho-glyceroyl phosphate + ADP [RHEA:14801]
Step 4 of 5: phosphopyruvate hydratase (EC 4.2.1.11). Genes: eno (SMC7_05430, A0A398CTG8)
  (2R)-2-phosphoglycerate = phosphoenolpyruvate + H2O [RHEA:10164]
Step 5 of 5: pyruvate kinase (EC 2.7.1.40). Genes: pyk (SMC7_07240, A0A398CY83)
  pyruvate + ATP = phosphoenolpyruvate + ADP + H(+) [RHEA:18157]

Not placed at a step:
Other members. Genes: SMC7_00820 (A0A398D215), SMC7_00335 (A0A398D2G6)
